A KEGG organism pathway
Organism: Nitrosotalea devaniterrae (Prokaryotes > Archaea > Nitrososphaerota > Nitrosotalea)
Genes are placed on KEGG's reference pathway by orthology. The organism may not use every step.

Reaction sequence 1
Step 1: Carbamoyl phosphate + L-Ornithine => L-Citrulline. Carbamoyl phosphate + L-Ornithine <=> Orthophosphate + L-Citrulline (R01398, EC 2.1.3.3). Catalysed by ornithine carbamoyltransferase: argF (NDEV_0344).
Step 2: L-Citrulline + L-Aspartate => N-(L-Arginino)succinate. ATP + L-Citrulline + L-Aspartate <=> AMP + Diphosphate + N-(L-Arginino)succinate (R01954, EC 6.3.4.5). Catalysed by argininosuccinate synthase: argG (NDEV_1621).
Step 3: N-(L-Arginino)succinate => L-Arginine + Fumarate. N-(L-Arginino)succinate <=> Fumarate + L-Arginine (R01086, EC 4.3.2.1). Catalysed by argininosuccinate lyase: argH (NDEV_1842).

Reaction sequence 2 (genes listed for only part of it)
Step 1: Ammonia => L-Glutamine. ATP + L-Glutamate + Ammonia <=> ADP + Orthophosphate + L-Glutamine (R00253, EC 6.3.1.2). Catalysed by glutamine synthetase: glnA (NDEV_0011), glnA (NDEV_0397).
Step 2: L-Glutamine => Carbamoyl phosphate. 2 ATP + L-Glutamine + HCO3- + H2O <=> 2 ADP + Orthophosphate + L-Glutamate + Carbamoyl phosphate (R00575, EC 6.3.5.5). Catalysed by carbamoyl-phosphate synthase large subunit: carB (NDEV_0840), NDEV_1491; carbamoyl-phosphate synthase small subunit: carA (NDEV_0838).
Step 3: Carbamoyl phosphate => L-Citrulline. Reaction R01398 (argF), as in step 1 of reaction sequence 1.
Step 4: L-Citrulline => N-(L-Arginino)succinate. Reaction R01954 (argG), as in step 2 of reaction sequence 1.
Step 5: N-(L-Arginino)succinate => L-Arginine. Reaction R01086 (argH), as in step 3 of reaction sequence 1.
Step 6: L-Arginine => CO2 + Ammonia. Reaction R13308. No gene is listed for this step.

Reaction sequence 3 (genes listed for only part of it)
Step 1: L-Glutamate => LysW-L-glutamate. Reaction R10929. No gene is listed for this step.
Step 2: LysW-L-glutamate => LysW-L-glutamyl 5-phosphate. LysW-L-glutamate + ATP <=> LysW-L-glutamyl 5-phosphate + ADP (R10930, EC 2.7.2.19). Catalysed by [amino group carrier protein]-L-2-aminoadipate/L-glutamate 6-kinase: argB (NDEV_1625).
Step 3: LysW-L-glutamyl 5-phosphate => LysW-L-glutamate 5-semialdehyde. LysW-L-glutamyl 5-phosphate + NADPH + H+ <=> LysW-L-glutamate 5-semialdehyde + NADP+ + Orthophosphate (R10931, EC 1.2.1.106). Catalysed by [amino group carrier protein]-6-phospho-L-2-aminoadipate/5-phospho-L-glutamate reductase: argC (NDEV_1624).
Step 4: LysW-L-glutamate 5-semialdehyde => LysW-L-ornithine. LysW-L-glutamate 5-semialdehyde + L-Glutamate <=> LysW-L-ornithine + 2-Oxoglutarate (R10932, EC 2.6.1.-). Catalysed by [amino-group carrier protein]-gamma-(L-lysyl/L-ornithyl)-L-glutamate aminotransferase: argD (NDEV_1626).
Step 5: LysW-L-ornithine => L-Ornithine. LysW-L-ornithine + H2O <=> L-Ornithine + alpha-Aminoadipate carrier protein LysW (R10933, EC 3.5.1.132). Catalysed by [amino group carrier protein]-lysine/ornithine hydrolase: NDEV_1631.

Further reactions
L-Glutamate <=> Ammonia. L-Glutamate + NAD+ + H2O <=> 2-Oxoglutarate + Ammonia + NADH + H+ (R00243, EC 1.4.1.3). Catalysed by glutamate dehydrogenase (NAD(P)+): gdhA (NDEV_1643).
L-Glutamate <=> Ammonia. L-Glutamate + NADP+ + H2O <=> 2-Oxoglutarate + Ammonia + NADPH + H+ (R00248, EC 1.4.1.3). Catalysed by glutamate dehydrogenase (NAD(P)+): gdhA.
L-Glutamine => Ammonia. L-Glutamine + H2O <=> L-Glutamate + Ammonia (R00256, EC 3.5.1.2, 6.3.5.5). Catalysed by carbamoyl-phosphate synthase large subunit: carB, NDEV_1491; carbamoyl-phosphate synthase small subunit: carA; phosphoribosylformylglycinamidine synthase subunit PurQ / glutaminase: purQ (NDEV_0920).
2-Oxoglutarate => L-Glutamate. L-Aspartate + 2-Oxoglutarate <=> Oxaloacetate + L-Glutamate (R00355, EC 2.6.1.1). Catalysed by aspartate aminotransferase: aspC2 (NDEV_0539).

Other genes on the map
lysW (NDEV_1622): Alpha-aminoadipate/glutamate carrier protein LysW [K05826]
lysW (NDEV_1629): Alpha-aminoadipate/glutamate carrier protein LysW [K05826]
aspC (NDEV_0238): Aspartate aminotransferase-like protein [K28204; EC 2.6.1.-]

Name of this pathway: Arginine biosynthesis - Nitrosotalea devaniterrae
KEGG pathway ndv00220
Class: Metabolism > Amino acid metabolism

Modules complete in this genome
Arginine biosynthesis, ornithine => arginine (M00844)
